# RNA processing > RNA editing > adenosine deamination

Organism: Ostreococcus lucimarinus
Source: MapMan bin assignment (Mercator4 X4, Ensembl Plants 39)

RNA processing > RNA editing > adenosine deamination > TAD2-TAD3 tRNA adenosine deaminase complex (2):
OSTLU_45819, OSTLU_30712

Identifier: 16.6.1
Parent bin: RNA processing > RNA editing
Child terms with annotated genes: RNA processing > RNA editing > adenosine deamination > TAD2-TAD3 tRNA adenosine deaminase complex (2)
